# Polyketide sugar unit biosynthesis - Nissabacter sp. SGAir0207
KEGG pathway nig00523
Organism: Nissabacter sp. SGAir0207 (Prokaryotes > Bacteria > Enterobacteria > Nissabacter)
Projected from a reference pathway through KEGG orthologs, so not all of it need apply to this organism.
Class: Metabolism > Metabolism of terpenoids and polyketides

dTDP-L-Rha biosynthesis, Glc-1P => dTDP-L-Rha (module M00793, complete in this genome)
(1) D-Glucose 1-phosphate => dTDP-glucose. dTTP + D-Glucose 1-phosphate <=> Diphosphate + dTDP-glucose (R02328, EC 2.7.7.24). Catalysed by glucose-1-phosphate thymidylyltransferase: rfbA (C1N62_16575), rfbA (C1N62_06390).
(2) dTDP-glucose => dTDP-4-oxo-6-deoxy-D-glucose. dTDP-glucose <=> dTDP-4-oxo-6-deoxy-D-glucose + H2O (R06513, EC 4.2.1.46). Catalysed by dTDP-glucose 4,6-dehydratase: C1N62_06395.
(3) dTDP-4-oxo-6-deoxy-D-glucose <=> dTDP-4-dehydro-beta-L-rhamnose (R06514, EC 5.1.3.13). Catalysed by dTDP-4-dehydrorhamnose 3,5-epimerase: rfbC (C1N62_06400).
(4) dTDP-4-dehydro-beta-L-rhamnose => dTDP-L-rhamnose. dTDP-L-rhamnose + NADP+ <=> dTDP-4-dehydro-beta-L-rhamnose + NADPH + H+ (R02777, EC 1.1.1.133). Catalysed by dTDP-4-dehydrorhamnose reductase: rfbD (C1N62_06405).

Modules complete in this genome
* dTDP-L-Rha biosynthesis, Glc-1P => dTDP-L-Rha (M00793)
